Methionine Metabolism in Shewanella pealeana ATCC 700345
Subsystem of EMBL GEMs Shewanella pealeana ATCC 700345, a genome-scale metabolic model of Shewanella pealeana ATCC 700345. It holds 17 reactions and 13 genes.
The model file names no subsystems; reactions are grouped by the subsystem or pathway that their identifiers have in BiGG, VMH, KEGG or MetaCyc, so a group may be only a fragment of its pathway.

1. Adenosylhomocysteinase (AHCi), EC 3.3.1.1
   S-Adenosyl-L-homocysteine + H2O <-> Adenosine + L-Homocysteine  (cytosol)
   Genes: WP_012156613.1

2. Methionine synthase (METS), EC 2.1.1.13
   5-Methyltetrahydrofolate + L-Homocysteine -> H+ + L-Methionine + 5,6,7,8-Tetrahydrofolate  (cytosol)
   Genes: WP_012156419.1 or WP_049767984.1

3. Methionine adenosyltransferase (METAT), EC 2.5.1.6
   ATP + H2O + L-Methionine -> S-Adenosyl-L-methionine + Phosphate + Diphosphate  (cytosol)
   Genes: WP_012154050.1

4. Methionine g lyase (METGL), EC 4.4.1.11
   H2O + L-Methionine -> 2-Oxobutanoate + Ammonium + Methanethiol  (cytosol)
   Genes: WP_012155890.1

5. Methionine oxidation (spontaneous) (METOX1s)
   Hydrogen peroxide + L-Methionine -> H2O + L-Methionine Sulfoxide  (cytosol)
   Genes: none (spontaneous)

6. L-methionine-S-oxide reductase (METSOXR1), EC 1.8.4.14
   L-Methionine Sulfoxide + Reduced thioredoxin -> H2O + L-Methionine + Oxidized thioredoxin  (cytosol)
   Genes: WP_012155484.1 or WP_012155734.1

7. Methionine oxidation 2 (spontaneous) (METOX2s)
   Hydrogen peroxide + L-Methionine -> H2O + L-methionine-R-sulfoxide  (cytosol)
   Genes: none (spontaneous)

8. L-methionine-R-sulfoxide reductase (METSOXR2), EC 1.8.4.14
   L-methionine-R-sulfoxide + Reduced thioredoxin -> H2O + L-Methionine + Oxidized thioredoxin  (cytosol)
   Genes: WP_012155734.1

9. METS (METS_1), EC 2.1.1.13
   5-Methyltetrahydrofolate + L-Homocysteine -> L-Methionine + 5,6,7,8-Tetrahydrofolate  (cytosol)
   Genes: WP_012156419.1 or WP_049767984.1

10. S-adenosylhomocysteine nucleosidase (AHCYSNS), EC 3.2.2.9
   S-Adenosyl-L-homocysteine + H2O -> Adenine + S-Ribosyl-L-homocysteine  (cytosol)
   Genes: WP_012154261.1 or WP_012154813.1

11. S-ribosylhomocysteine cleavage enzyme (RHCCE), EC 4.4.1.21
   S-Ribosyl-L-homocysteine -> 4,5-dihydroxy-2,3-pentanedione + L-Homocysteine  (cytosol)
   Genes: WP_012156322.1

12. 4,5-dihydroxy-2,3-pentanedione cyclization (spontaneous) (DHPTDCs)
   4,5-dihydroxy-2,3-pentanedione -> H2O + 4-hydroxy-5-methyl-3(2H)-furanone  (cytosol)
   Genes: none (spontaneous)

13. Homoserine O trans acetylase (HSERTA), EC 2.3.1.31
   Acetyl-CoA + L-Homoserine <-> CoA + O Acetyl L homoserine  (cytosol)
   Genes: WP_012156010.1

14. O acetylhomoserine  thiol  lyase (AHSERL2), EC 2.5.1.49
   Hydrogen sulfide + O Acetyl L homoserine -> Acetate + H+ + L-Homocysteine  (cytosol)

15. Homoserine O-succinyltransferase (HSST), EC 2.3.1.46
   L-Homoserine + Succinyl-CoA -> CoA + O-Succinyl-L-homoserine  (cytosol)
   Genes: WP_012156010.1

16. O-succinylhomoserine lyase (L-cysteine) (SHSL1), EC 2.5.1.48
   L-Cysteine + O-Succinyl-L-homoserine -> L-Cystathionine + H+ + Succinate  (cytosol)
   Genes: WP_012153826.1

17. Cystathionine b-lyase (CYSTL), EC 4.4.1.8
   L-Cystathionine + H2O -> L-Homocysteine + Ammonium + Pyruvate  (cytosol)
   Genes: WP_041410965.1

Genes: WP_012156613.1, WP_012154261.1, WP_012154813.1, WP_041410965.1, WP_012156010.1, WP_012154050.1, WP_012155890.1, WP_012156419.1, WP_049767984.1, WP_012155484.1, WP_012155734.1, WP_012156322.1, WP_012153826.1